Energy Metabolism in Cellulomonas carbonis T26
Subsystem of EMBL GEMs Cellulomonas carbonis T26, a genome-scale metabolic model of Cellulomonas carbonis T26. It holds 5 reactions and 5 genes.
The model file names no subsystems; reactions are grouped by the subsystem or pathway that their identifiers have in BiGG, VMH, KEGG or MetaCyc, so a group may be only a fragment of its pathway.

- FADH2 + Menaquinone 8 → FAD + Menaquinol 8 in the cytosol. Menaquinone:FAD oxidoreductase, encoded by WP_043607766.1 and WP_043607767.1 and WP_081978699.1.
- 2 Flavodoxin reduced + H+ + NADH + 2 NADP+ ⇌ 2 Flavodoxin semi oxidized + NAD+ + 2 NADPH in the cytosol. Flavodoxin : nadp reductase, encoded by WP_052425888.1 and WP_052426064.1.
- H+ + NADH + 2 NADP+ + Ferredoxin (reduced form 4:2) → NAD+ + 2 NADPH + Ferredoxin (oxidized form 4:2) in the cytosol. Ferredoxin : nadp reductase, encoded by WP_052425888.1 and WP_052426064.1.
- FADH2 + 2 NAD+ + Ferredoxin (reduced form 4:2) ⇌ FAD + 2 NADH + Ferredoxin (oxidized form 4:2) in the cytosol. NAD:FAD oxidoreductase, encoded by WP_043607766.1 and WP_043607767.1.
- 3 H+ [cytosol] + NADH [cytosol] + Ubiquinone [cytosol] → NAD+ [cytosol] + 2 H+ [extracellular space] + Ubiquinol [cytosol]. NADH dehydrogenase, encoded by WP_052425888.1.